Autophagy - yeast in Brettanomyces bruxellensis
Subsystem of ecModel_batch_curated (Yeast-Species-GEMs, ec_Dekkera_bruxellensis_GEM), a genome-scale metabolic model of Brettanomyces bruxellensis. It holds 36 reactions and 12 genes.

1. serine palmitotransferase, EC 2.3.1.50
   L-serine + palmitoyl-CoA => 3-ketosphinganine + CO2 + CoA  (endoplasmic reticulum)
   Genes: A0A3F2Y1C4_DEKBR and Dekkera_bruxellensis@Seq_5244

2. phosphatidylinositol 3-kinase (1-16:0, 2-16:1), vacuolar membrane, EC 2.7.1.137, 2.7.11.1
   1-phosphatidyl-1D-myo-inositol (1-16:0, 2-16:1) + ATP => H+ + ADP + 1-phosphatidyl-1D-myo-inositol 3-phosphate (1-16:0, 2-16:1)  (vacuolar membrane)
   Genes: A0A3F2Y0Y2_DEKBR and Dekkera_bruxellensis@Seq_1163

3. phosphatidylinositol 3-kinase (1-16:1, 2-16:1), vacuolar membrane, EC 2.7.1.137, 2.7.11.1
   ATP + 1-phosphatidyl-1D-myo-inositol (1-16:1, 2-16:1) => H+ + ADP + 1-phosphatidyl-1D-myo-inositol 3-phosphate (1-16:1, 2-16:1)  (vacuolar membrane)
   Genes: A0A3F2Y0Y2_DEKBR and Dekkera_bruxellensis@Seq_1163

4. phosphatidylinositol 3-kinase (1-18:0, 2-16:1), vacuolar membrane, EC 2.7.1.137, 2.7.11.1
   ATP + 1-phosphatidyl-1D-myo-inositol (1-18:0, 2-16:1) => H+ + ADP + 1-phosphatidyl-1D-myo-inositol 3-phosphate (1-18:0, 2-16:1)  (vacuolar membrane)
   Genes: A0A3F2Y0Y2_DEKBR and Dekkera_bruxellensis@Seq_1163

5. phosphatidylinositol 3-kinase (1-18:1, 2-16:1), vacuolar membrane, EC 2.7.1.137, 2.7.11.1
   ATP + 1-phosphatidyl-1D-myo-inositol (1-18:1, 2-16:1) => H+ + ADP + 1-phosphatidyl-1D-myo-inositol 3-phosphate (1-18:1, 2-16:1)  (vacuolar membrane)
   Genes: A0A3F2Y0Y2_DEKBR and Dekkera_bruxellensis@Seq_1163

6. phosphatidylinositol 3-kinase (1-16:0, 2-18:1), vacuolar membrane, EC 2.7.1.137, 2.7.11.1
   ATP + 1-phosphatidyl-1D-myo-inositol (1-16:0, 2-18:1) => H+ + ADP + 1-phosphatidyl-1D-myo-inositol 3-phosphate (1-16:0, 2-18:1)  (vacuolar membrane)
   Genes: A0A3F2Y0Y2_DEKBR and Dekkera_bruxellensis@Seq_1163

7. phosphatidylinositol 3-kinase (1-16:1, 2-18:1), vacuolar membrane, EC 2.7.1.137, 2.7.11.1
   ATP + 1-phosphatidyl-1D-myo-inositol (1-16:1, 2-18:1) => H+ + ADP + 1-phosphatidyl-1D-myo-inositol 3-phosphate (1-16:1, 2-18:1)  (vacuolar membrane)
   Genes: A0A3F2Y0Y2_DEKBR and Dekkera_bruxellensis@Seq_1163

8. phosphatidylinositol 3-kinase (1-18:0, 2-18:1), vacuolar membrane, EC 2.7.1.137, 2.7.11.1
   ATP + 1-phosphatidyl-1D-myo-inositol (1-18:0, 2-18:1) => H+ + ADP + 1-phosphatidyl-1D-myo-inositol 3-phosphate (1-18:0, 2-18:1)  (vacuolar membrane)
   Genes: A0A3F2Y0Y2_DEKBR and Dekkera_bruxellensis@Seq_1163

9. phosphatidylinositol 3-kinase (1-18:1, 2-18:1), vacuolar membrane, EC 2.7.1.137, 2.7.11.1
   ATP + 1-phosphatidyl-1D-myo-inositol (1-18:1, 2-18:1) => H+ + ADP + 1-phosphatidyl-1D-myo-inositol 3-phosphate (1-18:1, 2-18:1)  (vacuolar membrane)
   Genes: A0A3F2Y0Y2_DEKBR and Dekkera_bruxellensis@Seq_1163

10. PI 3-P phosphatase (1-16:0, 2-16:1), cytoplasm, EC 3.1.3.-, 3.1.3.36, 3.1.3.64
   H2O + 1-phosphatidyl-1D-myo-inositol 3-phosphate (1-16:0, 2-16:1) => phosphate + 1-phosphatidyl-1D-myo-inositol (1-16:0, 2-16:1)  (cytoplasm)
   Genes: A0A3F2Y4D3_DEKBR or A0A3F2YAD5_DEKBR or A0A3F2XY60_DEKBR or A0A3F2Y9B3_DEKBR

11. PI 3-P phosphatase (1-16:1, 2-16:1), cytoplasm, EC 3.1.3.-, 3.1.3.36, 3.1.3.64
   H2O + 1-phosphatidyl-1D-myo-inositol 3-phosphate (1-16:1, 2-16:1) => phosphate + 1-phosphatidyl-1D-myo-inositol (1-16:1, 2-16:1)  (cytoplasm)
   Genes: A0A3F2Y4D3_DEKBR or A0A3F2YAD5_DEKBR or A0A3F2XY60_DEKBR or A0A3F2Y9B3_DEKBR

12. PI 3-P phosphatase (1-18:0, 2-16:1), cytoplasm, EC 3.1.3.-, 3.1.3.36, 3.1.3.64
   H2O + 1-phosphatidyl-1D-myo-inositol 3-phosphate (1-18:0, 2-16:1) => phosphate + 1-phosphatidyl-1D-myo-inositol (1-18:0, 2-16:1)  (cytoplasm)
   Genes: A0A3F2Y4D3_DEKBR or A0A3F2YAD5_DEKBR or A0A3F2XY60_DEKBR or A0A3F2Y9B3_DEKBR

13. PI 3-P phosphatase (1-18:1, 2-16:1), cytoplasm, EC 3.1.3.-, 3.1.3.36, 3.1.3.64
   H2O + 1-phosphatidyl-1D-myo-inositol 3-phosphate (1-18:1, 2-16:1) => phosphate + 1-phosphatidyl-1D-myo-inositol (1-18:1, 2-16:1)  (cytoplasm)
   Genes: A0A3F2Y4D3_DEKBR or A0A3F2YAD5_DEKBR or A0A3F2XY60_DEKBR or A0A3F2Y9B3_DEKBR

14. PI 3-P phosphatase (1-16:0, 2-18:1), cytoplasm, EC 3.1.3.-, 3.1.3.36, 3.1.3.64
   H2O + 1-phosphatidyl-1D-myo-inositol 3-phosphate (1-16:0, 2-18:1) => phosphate + 1-phosphatidyl-1D-myo-inositol (1-16:0, 2-18:1)  (cytoplasm)
   Genes: A0A3F2Y4D3_DEKBR or A0A3F2YAD5_DEKBR or A0A3F2XY60_DEKBR or A0A3F2Y9B3_DEKBR

15. PI 3-P phosphatase (1-16:1, 2-18:1), cytoplasm, EC 3.1.3.-, 3.1.3.36, 3.1.3.64
   H2O + 1-phosphatidyl-1D-myo-inositol 3-phosphate (1-16:1, 2-18:1) => phosphate + 1-phosphatidyl-1D-myo-inositol (1-16:1, 2-18:1)  (cytoplasm)
   Genes: A0A3F2Y4D3_DEKBR or A0A3F2YAD5_DEKBR or A0A3F2XY60_DEKBR or A0A3F2Y9B3_DEKBR

16. PI 3-P phosphatase (1-18:0, 2-18:1), cytoplasm, EC 3.1.3.-, 3.1.3.36, 3.1.3.64
   H2O + 1-phosphatidyl-1D-myo-inositol 3-phosphate (1-18:0, 2-18:1) => phosphate + 1-phosphatidyl-1D-myo-inositol (1-18:0, 2-18:1)  (cytoplasm)
   Genes: A0A3F2Y4D3_DEKBR or A0A3F2YAD5_DEKBR or A0A3F2XY60_DEKBR or A0A3F2Y9B3_DEKBR

17. PI 3-P phosphatase (1-18:1, 2-18:1), cytoplasm, EC 3.1.3.-, 3.1.3.36, 3.1.3.64
   H2O + 1-phosphatidyl-1D-myo-inositol 3-phosphate (1-18:1, 2-18:1) => phosphate + 1-phosphatidyl-1D-myo-inositol (1-18:1, 2-18:1)  (cytoplasm)
   Genes: A0A3F2Y4D3_DEKBR or A0A3F2YAD5_DEKBR or A0A3F2XY60_DEKBR or A0A3F2Y9B3_DEKBR

18. L-aspartate transport
   H+ [vacuole] + L-asparagine [vacuole] => H+ [cytoplasm] + L-asparagine [cytoplasm]
   Genes: A0A3F2Y0E4_DEKBR

19. L-glutamine transport
   H+ [vacuole] + L-glutamine [vacuole] => H+ [cytoplasm] + L-glutamine [cytoplasm]
   Genes: A0A3F2Y0E4_DEKBR

20. 4PP-IP5 pyrophosphorylation to 4,5-PP2-IP4 (No1)
   4-diphospho-1D-myo-inositol pentakisphosphate + ATP + 2 H+ + 1.3323e-07 prot_A0A3F2XX72 => 4,5-bis(diphospho)-1D-myo-inositol tetrakisphosphate + ADP + H2O  (cytoplasm)
   Genes: A0A3F2XX72_DEKBR

21. 5-diphosphoinositol-1,2,3,4,6-pentakisphosphate synthase (No1)
   ATP + H+ + myo-inositol hexakisphosphate + 1.3323e-07 prot_A0A3F2XX72 => 5-diphospho-1D-myo-inositol pentakisphosphate + ADP  (cytoplasm)
   Genes: A0A3F2XX72_DEKBR

22. 6PP-IP5 pyrophosphorylation to 5,6-PP2-IP4 (No1)
   6-diphospho-1D-myo-inositol pentakisphosphate + ATP + 2 H+ + 1.3323e-07 prot_A0A3F2XX72 => 5,6-bis(diphospho)-1D-myo-inositol tetrakisphosphate + ADP + H2O  (cytoplasm)
   Genes: A0A3F2XX72_DEKBR

23. diphosphoinositol-1,3,4,6-tetrakisphosphate synthase (No1)
   ATP + 5 H+ + myo-inositol 1,3,4,5,6-pentakisphosphate + 2 phosphate + 1.3323e-07 prot_A0A3F2XX72 => 5,6-bis(diphospho)-1D-myo-inositol tetrakisphosphate + ADP + 2 H2O  (cytoplasm)
   Genes: A0A3F2XX72_DEKBR

24. inositol-1,4,5-triphosphate 6-kinase, nucleus (No1)
   1D-myo-inositol 1,4,5-trisphosphate [nucleus] + ATP [nucleus] + H+ [nucleus] + 1.3323e-07 prot_A0A3F2Y6V6 [cytoplasm] => 1D-myo-inositol 1,4,5,6-tetrakisphosphate [nucleus] + ADP [nucleus]
   Genes: A0A3F2Y6V6_DEKBR

25. inositol-1,4,5,6- tetrakisphosphate 3-kinase, nucleus (No1)
   1D-myo-inositol 1,4,5,6-tetrakisphosphate [nucleus] + ATP [nucleus] + H+ [nucleus] + 1.3323e-07 prot_A0A3F2Y6V6 [cytoplasm] => ADP [nucleus] + myo-inositol 1,3,4,5,6-pentakisphosphate [nucleus]
   Genes: A0A3F2Y6V6_DEKBR

26. inositol-1,4,5-trisphosphate 3-kinase, nucleus (No1)
   1D-myo-inositol 1,4,5-trisphosphate [nucleus] + ATP [nucleus] + H+ [nucleus] + 1.3323e-07 prot_A0A3F2Y6V6 [cytoplasm] => 1D-myo-inositol 1,3,4,5-tetrakisphosphate [nucleus] + ADP [nucleus]
   Genes: A0A3F2Y6V6_DEKBR

27. inositol-1,3,4,5-triphosphate 6-kinase, nucleus (No1)
   1D-myo-inositol 1,3,4,5-tetrakisphosphate [nucleus] + ATP [nucleus] + H+ [nucleus] + 1.3323e-07 prot_A0A3F2Y6V6 [cytoplasm] => ADP [nucleus] + myo-inositol 1,3,4,5,6-pentakisphosphate [nucleus]
   Genes: A0A3F2Y6V6_DEKBR

28. L-isoleucine transport
   L-isoleucine [vacuole] => L-isoleucine [cytoplasm]
   Genes: A0A3F2XWM8_DEKBR

29. L-isoleucine transport (reversible)
   L-isoleucine [cytoplasm] => L-isoleucine [vacuole]
   Genes: A0A3F2XWM8_DEKBR

30. L-isoleucine transport
   H+ [vacuole] + L-isoleucine [vacuole] => H+ [cytoplasm] + L-isoleucine [cytoplasm]
   Genes: A0A3F2Y0E4_DEKBR

31. L-leucine transport, vacuoluar
   L-leucine [vacuole] => L-leucine [cytoplasm]
   Genes: A0A3F2XWM8_DEKBR

32. L-leucine transport, vacuoluar (reversible)
   L-leucine [cytoplasm] => L-leucine [vacuole]
   Genes: A0A3F2XWM8_DEKBR

33. L-leucine transport, vacuoluar
   H+ [vacuole] + L-leucine [vacuole] => H+ [cytoplasm] + L-leucine [cytoplasm]
   Genes: A0A3F2Y0E4_DEKBR

34. L-tyrosine transport
   L-tyrosine [vacuole] => L-tyrosine [cytoplasm]
   Genes: A0A3F2XWM8_DEKBR

35. L-tyrosine transport (reversible)
   L-tyrosine [cytoplasm] => L-tyrosine [vacuole]
   Genes: A0A3F2XWM8_DEKBR

36. L-tyrosine transport
   H+ [vacuole] + L-tyrosine [vacuole] => H+ [cytoplasm] + L-tyrosine [cytoplasm]
   Genes: A0A3F2Y0E4_DEKBR